Lactobacillus silagincola strain IWT5 (Tjmoutinho/Lactobacillus): Inositol phosphate metabolism
Organism: Secundilactobacillus silagincola
3 reactions and 2 genes.
The model file names no subsystems; reactions are grouped by the subsystem or pathway that their identifiers have in BiGG, VMH, KEGG or MetaCyc, so a group may be only a fragment of its pathway.

1. 1D-myo-Inositol 1-phosphate phosphohydrolase (rxn00881_c), EC 3.1.3.25
   H2O + Inositol 1-phosphate → Phosphate + L-Inositol  (cytosol)
   Genes: 1714681_._3_._peg_._1565

2. 1D-myo-Inositol 4-phosphate phosphohydrolase (rxn00882_c), EC 3.1.3.25
   H2O + Inositol 4-phosphate → Phosphate + L-Inositol  (cytosol)
   Genes: 1714681_._3_._peg_._1565

3. 3D-(3,5/4)-Trihydroxycyclohexane-1,2-dione acylhydrolase (decyclizing) (rxn12147_c), EC 3.7.1.-, 3.7.1.22
   H2O + DKDI → H+ + 5-Deoxy glucuronic acid  (cytosol)
   Genes: 1714681_._3_._peg_._318

Genes: 1714681_._3_._peg_._1565, 1714681_._3_._peg_._318